MapMan bin: Lipid metabolism > lipid degradation > fatty acid degradation > core beta-oxidation
Species: Zea mays
Database: MapMan bin assignment (PLAZA 5.0)
Identifier: 5.7.3.2
Parent bin: Lipid metabolism > lipid degradation > fatty acid degradation
Child terms with annotated genes: Lipid metabolism > lipid degradation > fatty acid degradation > core beta-oxidation > acyl CoA oxidase (ACX) (7); Lipid metabolism > lipid degradation > fatty acid degradation > core beta-oxidation > multifunctional enzyme (MFP) (5); Lipid metabolism > lipid degradation > fatty acid degradation > core beta-oxidation > 3-ketoacyl-CoA thiolase (KAT) (3)

Lipid metabolism > lipid degradation > fatty acid degradation > core beta-oxidation > acyl CoA oxidase (ACX) (7):
- LOC100282107 (glutaryl-CoA dehydrogenase)
- LOC100283936 (uncharacterized LOC100283936)
- LOC100285661 (acyl-coenzyme A oxidase 2)
- LOC103648667 (acyl-coenzyme A oxidase 2, peroxisomal-like)
- LOC103652794 (acyl-coenzyme A oxidase 2, peroxisomal)
- LOC103655866 (acyl-coenzyme A oxidase 2, peroxisomal-like)
- Zm00001eb016980

Lipid metabolism > lipid degradation > fatty acid degradation > core beta-oxidation > multifunctional enzyme (MFP) (5):
- LOC103654691 (peroxisomal fatty acid beta-oxidation multifunctional protein)
- LOC100281695 (uncharacterized LOC100281695)
- LOC100285945 (glyoxysomal fatty acid beta-oxidation multifunctional protein MFP-a)
- Zm00001eb237380
- LOC103630229 (peroxisomal fatty acid beta-oxidation multifunctional protein MFP2)

Lipid metabolism > lipid degradation > fatty acid degradation > core beta-oxidation > 3-ketoacyl-CoA thiolase (KAT) (3):
LOC100192501 LOC100193233 LOC100274263
